L-histidine biosynthesis in Luteimonas deserti

Class: Amino-acid biosynthesis. Proteins placed by automatic annotation (unreviewed entries).

Sub-pathway: L-histidine from 5-phospho-alpha-D-ribose 1-diphosphate
Step 1 of 9: ATP phosphoribosyltransferase (EC 2.4.2.17). Genes: hisG (H0E82_15040, A0A7Z0QUF8)
  1-(5-phospho-beta-D-ribosyl)-ATP + diphosphate = 5-phospho-alpha-D-ribose 1-diphosphate + ATP [RHEA:18473]
Step 3 of 9: phosphoribosyl-AMP cyclohydrolase (EC 3.5.4.19); phosphoribosyl-ATP diphosphatase (EC 3.6.1.31). Genes: hisI (H0E82_15075, A0A7Z0QSG4)
  1-(5-phospho-beta-D-ribosyl)-5'-AMP + H2O = 1-(5-phospho-beta-D-ribosyl)-5-[(5-phospho-beta-D-ribosylamino)methylideneamino]imidazole-4-carboxamide [RHEA:20049]
  1-(5-phospho-beta-D-ribosyl)-ATP + H2O = 1-(5-phospho-beta-D-ribosyl)-5'-AMP + diphosphate + H(+) [RHEA:22828]
Step 4 of 9: 1-(5-phosphoribosyl)-5-[(5-phosphoribosylamino)methylideneamino]imidazole-4-carboxamide isomerase (EC 5.3.1.16). Genes: hisA (H0E82_15065, A0A7Z0U036)
  1-(5-phospho-beta-D-ribosyl)-5-[(5-phospho-beta-D-ribosylamino)methylideneamino]imidazole-4-carboxamide = 5-[(5-phospho-1-deoxy-D-ribulos-1-ylimino)methylamino]-1-(5-phospho-beta-D-ribosyl)imidazole-4-carboxamide [RHEA:15469]
Step 5 of 9: imidazole glycerol-phosphate synthase (EC 4.3.2.10). Genes: hisF (H0E82_15070, A0A7Z0U175)
  5-[(5-phospho-1-deoxy-D-ribulos-1-ylimino)methylamino]-1-(5-phospho-beta-D-ribosyl)imidazole-4-carboxamide + L-glutamine = D-erythro-1-(imidazol-4-yl)glycerol 3-phosphate + 5-amino-1-(5-phospho-beta-D-ribosyl)imidazole-4-carboxamide + L-glutamate + H(+) [RHEA:24793]
Step 5 of 9: imidazole glycerol-phosphate synthase (EC 4.3.2.10); glutaminase (EC 3.5.1.2). Genes: hisH (H0E82_15060, A0A7Z0TVP0)
  5-[(5-phospho-1-deoxy-D-ribulos-1-ylimino)methylamino]-1-(5-phospho-beta-D-ribosyl)imidazole-4-carboxamide + L-glutamine = D-erythro-1-(imidazol-4-yl)glycerol 3-phosphate + 5-amino-1-(5-phospho-beta-D-ribosyl)imidazole-4-carboxamide + L-glutamate + H(+) [RHEA:24793]
  L-glutamine + H2O = L-glutamate + NH4(+) [RHEA:15889]
Step 6 of 9: imidazoleglycerol-phosphate dehydratase (EC 4.2.1.19); histidinol-phosphatase (EC 3.1.3.15). Genes: hisB (H0E82_15055, A0A7Z0TZJ6)
  D-erythro-1-(imidazol-4-yl)glycerol 3-phosphate = 3-(imidazol-4-yl)-2-oxopropyl phosphate + H2O [RHEA:11040]
  L-histidinol phosphate + H2O = L-histidinol + phosphate [RHEA:14465]
Step 7 of 9: histidinol-phosphate transaminase (EC 2.6.1.9). Genes: hisC (H0E82_15050, A0A7Z0TX41)
  L-histidinol phosphate + 2-oxoglutarate = 3-(imidazol-4-yl)-2-oxopropyl phosphate + L-glutamate [RHEA:23744]
Step 9 of 9: histidinol dehydrogenase (EC 1.1.1.23). Genes: hisD (H0E82_15045, A0A7Z0QVC6)
  L-histidinol + 2 NAD(+) + H2O = L-histidine + 2 NADH + 3 H(+) [RHEA:20641]
